Tetrahydrofolate interconversion in Gimesia panareensis

Class: One-carbon metabolism. Proteins placed by automatic annotation (unreviewed entries).

Member: glycine hydroxymethyltransferase (EC 2.1.2.1). Genes: glyA (Enr10x_26180, A0A517Q6P0)
  (6R)-5,10-methylene-5,6,7,8-tetrahydrofolate + glycine + H2O = (6S)-5,6,7,8-tetrahydrofolate + L-serine [RHEA:15481]
Member: methylenetetrahydrofolate reductase (NADH) (EC 1.5.1.54); methylenetetrahydrofolate reductase [NAD(P)H] (EC 1.5.1.20). Genes: metF (Enr10x_61070, A0A517QGH8)
  (6S)-5-methyl-5,6,7,8-tetrahydrofolate + NAD(+) = (6R)-5,10-methylene-5,6,7,8-tetrahydrofolate + NADH + H(+) [RHEA:19821]
Member: formate--tetrahydrofolate ligase (EC 6.3.4.3). Genes: fhs (Enr10x_48530, A0A517QCY5)
  (6S)-5,6,7,8-tetrahydrofolate + formate + ATP = (6R)-10-formyltetrahydrofolate + ADP + phosphate [RHEA:20221]
Member: methenyltetrahydrofolate cyclohydrolase (EC 3.5.4.9); methylenetetrahydrofolate dehydrogenase (NADP(+)) (EC 1.5.1.5). Genes: folD (Enr10x_40170, A0A517QAM8)
  (6R)-5,10-methenyltetrahydrofolate + H2O = (6R)-10-formyltetrahydrofolate + H(+) [RHEA:23700]
  (6R)-5,10-methylene-5,6,7,8-tetrahydrofolate + NADP(+) = (6R)-5,10-methenyltetrahydrofolate + NADPH [RHEA:22812]
